Cap-dependent Translation Initiation

Organism: Schizosaccharomyces pombe
Source: Reactome R-SPO-72737

Inferred computationally, by protein orthology, from the curated human pathway; names of forms and residue numbers follow that pathway's proteins.

Parent pathway: Eukaryotic Translation Initiation
Contains the pathways:
- Ribosomal scanning and start codon recognition (followed by: GTP hydrolysis and joining of the 60S ribosomal subunit)
- GTP hydrolysis and joining of the 60S ribosomal subunit (followed by: Recycling of eIF2:GDP)
- Recycling of eIF2:GDP
- Formation of a pool of free 40S subunits (followed by: Formation of the ternary complex, and subsequently, the 43S complex)
- Formation of the ternary complex, and subsequently, the 43S complex
- Activation of the mRNA upon binding of the cap-binding complex and eIFs, and subsequent binding to 43S

Genes (sub-pathways included) (130): SPAC25G10.08, SPAC3A12.13c, SPAC56F8.03, crp79, eif3f, eif3h, eif3m, gcn3, int6, moe1, nip1, pab1, rnp24, rpl1001, rpl1002, rpl101, rpl1101, rpl1102, rpl1201, rpl1202, rpl13, rpl14, rpl15, rpl1502, rpl1601, rpl1602, rpl1702, rpl1801, rpl1802, rpl1902, rpl2001, rpl2002, rpl2101, rpl2102, rpl2301, rpl2302, rpl2401, rpl2502, rpl26, rpl2702, rpl2801, rpl2802, rpl29, rpl3001, rpl301, rpl302, rpl31, rpl3201, rpl35, rpl35a, rpl3601, rpl3602, rpl3702, rpl3703, rpl3801, rpl39, rpl402, rpl42, rpl44, rpl502, rpl6, rpl701, rpl8, rpl801, rpl802, rpl803, rpl901, rpp0, rpp101, rpp102, rpp203, rps001, rps1002, rps101, rps1101, rps1102, rps1201, rps13, rps1401, rps1402, rps1501, rps1502, rps1601, rps1602, rps1701, rps1702, rps1801, rps1802, rps1901, rps2, rps20, rps21, rps2201, rps2202, rps23, rps2302, rps2401, rps2402, rps2501, rps2602, rps27, rps2801, rps2802, rps29, rps3, rps401, rps402, rps403, rps5, rps502, rps602, rps7, rps802, rps901, sce3, sum1, tif1, tif11, tif211, tif212, tif213, tif222, tif223, tif224, tif225, tif32, tif35, tif452, tif471, tif5